One subsystem of Corynebacterium-Pseudopelargi (paromita98/RECONSTRUCTION-OF-GENOME-SCALE-METABOLIC-MODEL), a genome-scale metabolic model of Corynebacterium pseudopelargi: 8 reactions and 6 genes.

- 2-Oxoglutarate + Ornithine <-> L-Glutamate + L-Glutamate5-semialdehyde in the cytosol. L-Ornithine:2-oxo-acid aminotransferase (EC 2.6.1.13), no gene assigned. KEGG R00667; MetaNetX MNXR102220.
- ATP + L-Glutamate <-> ADP + L-Glutamyl 5-phosphate in the cytosol. ATP:L-glutamate 5-phosphotransferase (EC 2.7.2.11), encoded by NZ_CP033898_1_569755_570837. KEGG R00239; MetaNetX MNXR100277.
- H+ + NADPH + L-Glutamyl 5-phosphate -> Phosphate + NADP + L-Glutamate5-semialdehyde in the cytosol. L-glutamate-5-semialdehyde:NADP+ 5-oxidoreductase (phosphorylating) (EC 1.2.1.41), encoded by NZ_CP033898_1_572023_573108. KEGG R03313; MetaNetX MNXR99896.
- L-Glutamate5-semialdehyde -> H2O + H+ + 1-Pyrroline-5-carboxylate in the cytosol. L-glutamate 5-semialdehyde dehydratase (spontaneous), no gene assigned. KEGG R03314; MetaNetX MNXR99897.
- 2-Oxoglutarate + Ornithine -> H2O + H+ + L-Glutamate + 3,4-Dihydro-2H-Pyrrole-2-carboxylate in the cytosol. L-ornithine:2-oxoglutarate aminotransferase (EC 2.6.1.13), no gene assigned. KEGG R00668; MetaNetX MNXR106635.
- NADPH + L-Glutamyl 1-phosphate -> Phosphate + NADP + L-Glutamate1-semialdehyde in the cytosol. (S)-4-Amino-5-oxopentanoate:NADP+ 5-oxidoreductase (EC 1.2.1.41), encoded by NZ_CP033898_1_572023_573108.
- 2 H+ + NADH + 4-Hydroxy-L-glutamate <-> H2O + NAD + L-4-Hydroxyglutamatesemialdehyde in the cytosol. L-erythro-4-Hydroxyglutamate:NAD+ oxidoreductase (EC 1.2.1.88, 1.5.1.12), encoded by NZ_CP033898_1_149869_148412 or NZ_CP033898_1_1733882_1732407 or NZ_CP033898_1_1740708_1742099.
- L-Proline + Ubiquinone-8 -> H+ + 1-Pyrroline-5-carboxylate + Ubiquinol-8 in the cytosol. proline oxidase (EC 1.5.1.2), encoded by NZ_CP033898_1_2120443_2119637.

Subsystem: L-Ndelta-acetylornithine biosynthesis